Organism: Enterococcus casseliflavus EC20. Proteins placed by automatic annotation (unreviewed entries).

Sub-pathway: (S)-tetrahydrodipicolinate from L-aspartate
Step 1 of 4: aspartate kinase (EC 2.7.2.4). Genes: ECBG_00017 (C9A556)
  L-aspartate + ATP = 4-phospho-L-aspartate + ADP [RHEA:23776]
Step 2 of 4: aspartate-semialdehyde dehydrogenase (EC 1.2.1.11). Genes: asd (ECBG_02547, C9ABL9)
  L-aspartate 4-semialdehyde + phosphate + NADP(+) = 4-phospho-L-aspartate + NADPH + H(+) [RHEA:24284]
Step 3 of 4: 4-hydroxy-tetrahydrodipicolinate synthase (EC 4.3.3.7). Genes: dapA (ECBG_02555, C9ABM7)
  L-aspartate 4-semialdehyde + pyruvate = (2S,4S)-4-hydroxy-2,3,4,5-tetrahydrodipicolinate + H2O + H(+) [RHEA:34171]
Step 4 of 4: 4-hydroxy-tetrahydrodipicolinate reductase (EC 1.17.1.8). Genes: dapB (ECBG_02554, C9ABM6)
  (S)-2,3,4,5-tetrahydrodipicolinate + NAD(+) + H2O = (2S,4S)-4-hydroxy-2,3,4,5-tetrahydrodipicolinate + NADH + H(+) [RHEA:35323]
  (S)-2,3,4,5-tetrahydrodipicolinate + NADP(+) + H2O = (2S,4S)-4-hydroxy-2,3,4,5-tetrahydrodipicolinate + NADPH + H(+) [RHEA:35331]

Sub-pathway: LL-2,6-diaminopimelate from (S)-tetrahydrodipicolinate (acetylase route)
Step 1 of 3: tetrahydrodipicolinate N-acetyltransferase (EC 2.3.1.89). Genes: dapH (ECBG_02553, C9ABM5)
  (S)-2,3,4,5-tetrahydrodipicolinate + acetyl-CoA + H2O = L-2-acetamido-6-oxoheptanedioate + CoA [RHEA:13085]

Sub-pathway: DL-2,6-diaminopimelate from LL-2,6-diaminopimelate
Step 1 of 1: diaminopimelate epimerase (EC 5.1.1.7). Genes: dapF (ECBG_02558, C9ABN0)
  (2S,6S)-2,6-diaminopimelate = meso-2,6-diaminopimelate [RHEA:15393]

Sub-pathway: L-lysine from DL-2,6-diaminopimelate
Step 1 of 1: diaminopimelate decarboxylase (EC 4.1.1.20). Genes: lysA (ECBG_02557, C9ABM9)
  meso-2,6-diaminopimelate + H(+) = L-lysine + CO2 [RHEA:15101]

Pathway: L-lysine biosynthesis via DAP pathway (amino-acid biosynthesis) in Enterococcus casseliflavus EC20.
